Organism: Mus musculus (translated from human by orthology)

Regulation collected from pathway and interaction resources:
1. Il16 (Pro-interleukin-16) acts on [this gene product] [CellTalkDB, Cellinker, EMBRACE, Fantom5, HPRD, Ramilowski2015, iTALK; PMID 10479680]
2. Kcnip3 inhibits [this gene product] [CA1, Cui2007, Wang; PMID 12829703]
3. Phosphorylation at Ser555 by Camk2a [PhosphoSite]
4. Binding partners, no direction known: Dlg4 [CA1, Cui2007, Wang; PMID 11723117]

Target: Kcnd1
Identifier: Q03719
Protein name: A-type voltage-gated potassium channel KCND1